Pyrimidine metabolism - Crocuta crocuta (spotted hyena)
KEGG pathway ccru00240
Organism: Crocuta crocuta (spotted hyena) (Eukaryotes > Animals > Mammals > Carnivora)
Genes are placed on KEGG's reference pathway by orthology. The organism may not use every step.
Only part of this genome's gene assignments is listed here.
Class: Metabolism > Nucleotide metabolism

[Pyrimidine deoxyribonucleotide biosynthesis, UDP => dTTP (module M00938, complete in this genome)]
1) UDP => dUDP. dUDP + Thioredoxin disulfide + H2O <=> Thioredoxin + UDP (R02018, EC 1.17.4.1). Catalysed by ribonucleoside-diphosphate reductase subunit M1: RRM1 (144230009); ribonucleoside-diphosphate reductase subunit M2: RRM2B (144218338), RRM2 (144220678).
2) dUDP <=> dUTP. Reaction R02331.
3) dUTP => dUMP. dUTP + H2O <=> dUMP + Diphosphate (R02100, EC 3.6.1.23). Catalysed by dUTP diphosphatase: 144226700, DUT (144231862).
4) dUMP => dTMP. Reaction R02101 or R06613.
5) dTMP => dTDP. ATP + dTMP <=> ADP + dTDP (R02094, EC 2.7.4.9). Catalysed by dTMP kinase: DTYMK (144225930).
6) dTDP <=> dTTP. Reaction R02093.

[Pyrimidine degradation, uracil => beta-alanine, thymine => 3-aminoisobutanoate (module M00046, partly present)]
1) Uracil <=> 5,6-Dihydrouracil. 5,6-Dihydrouracil + NADP+ <=> Uracil + NADPH + H+ (R00978, EC 1.3.1.2). Catalysed by dihydropyrimidine dehydrogenase (NADP+): DPYD (144216691).
2) 5,6-Dihydrouracil <=> 3-Ureidopropionate. Reaction R02269.
3) 3-Ureidopropionate => beta-Alanine. 3-Ureidopropionate + H2O <=> beta-Alanine + CO2 + Ammonia (R00905, EC 3.5.1.6). Catalysed by beta-ureidopropionase: UPB1 (144240978).
4) New starting compound: Thymine <=> (R)-5,6-Dihydrothymine. (R)-5,6-Dihydrothymine + NADP+ <=> Thymine + NADPH + H+ (R01415, EC 1.3.1.2). Catalysed by dihydropyrimidine dehydrogenase (NADP+): DPYD.
5) (R)-5,6-Dihydrothymine <=> (R)-3-Ureidoisobutyrate. Reaction R03055.
6) (R)-3-Ureidoisobutyrate => (R)-3-Amino-2-methylpropanoate. (R)-3-Ureidoisobutyrate + H2O <=> (R)-3-Amino-2-methylpropanoate + CO2 + Ammonia (R04666, EC 3.5.1.6). Catalysed by beta-ureidopropionase: UPB1.

[Pyrimidine ribonucleotide biosynthesis, UMP => UDP/UTP,CDP/CTP (module M00052, partly present)]
1) UMP <=> UDP. ATP + UMP <=> ADP + UDP (R00158, EC 2.7.4.14). Catalysed by UMP-CMP kinase: CMPK1 (144244448).
2) UDP <=> UTP. Reaction R00156.
3) UTP => CTP. ATP + UTP + Ammonia <=> ADP + Orthophosphate + CTP (R00571, EC 6.3.4.2). Catalysed by CTP synthase: CTPS1 (144221500), CTPS2 (144229599). Alternatively: ATP + UTP + L-Glutamine + H2O <=> ADP + Orthophosphate + CTP + L-Glutamate (R00573, EC 6.3.4.2). Catalysed by CTP synthase: CTPS1, CTPS2.
4) CTP <=> CDP. Reaction R00570.

[Further reactions]
  L-Glutamine => Carbamoyl phosphate. 2 ATP + L-Glutamine + HCO3- + H2O <=> 2 ADP + Orthophosphate + L-Glutamate + Carbamoyl phosphate (R00575, EC 6.3.5.5). Catalysed by carbamoyl-phosphate synthase / aspartate carbamoyltransferase / dihydroorotase: CAD (144239872).
  Carbamoyl phosphate => N-Carbamoyl-L-aspartate. Carbamoyl phosphate + L-Aspartate <=> Orthophosphate + N-Carbamoyl-L-aspartate (R01397, EC 2.1.3.2). Catalysed by carbamoyl-phosphate synthase / aspartate carbamoyltransferase / dihydroorotase: CAD.
  N-Carbamoyl-L-aspartate <=> (S)-Dihydroorotate. (S)-Dihydroorotate + H2O <=> N-Carbamoyl-L-aspartate (R01993, EC 3.5.2.3). Catalysed by carbamoyl-phosphate synthase / aspartate carbamoyltransferase / dihydroorotase: CAD.
  Orotate + 5-Phospho-alpha-D-ribose 1-diphosphate <=> Orotidine 5'-phosphate. Orotidine 5'-phosphate + Diphosphate <=> Orotate + 5-Phospho-alpha-D-ribose 1-diphosphate (R01870, EC 2.4.2.10). Catalysed by uridine monophosphate synthetase: UMPS (144234344).
  Orotidine 5'-phosphate => UMP. Orotidine 5'-phosphate <=> UMP + CO2 (R00965, EC 4.1.1.23). Catalysed by uridine monophosphate synthetase: UMPS.
  UMP => Uridine. UMP + H2O <=> Uridine + Orthophosphate (R00963, EC 3.1.3.5). Catalysed by 5'-nucleotidase: NT5M (144217134), NT5C2 (144218545), NT5C1B (144220649), NT5C1A (144221628), NT5C (144223557), NT5DC4 (144239438); 5'-nucleotidase: NT5E (144220169).
  Uridine => UMP. ATP + Uridine <=> ADP + UMP (R00964, EC 2.7.1.48). Catalysed by uridine kinase: UCKL1 (144225635), UCK2 (144228197), UCK1 (144234979).
  Uridine => UMP. UTP + Uridine <=> UDP + UMP (R00967). Catalysed by uridine kinase: UCKL1, UCK2, UCK1.
  Uridine => UMP. GTP + Uridine <=> GDP + UMP (R00968, EC 2.7.1.48). Catalysed by uridine kinase: UCKL1, UCK2, UCK1.
  Uridine => UMP. ITP + Uridine <=> IDP + UMP (R00970). Catalysed by uridine kinase: UCKL1, UCK2, UCK1.
  Uridine <=> Uracil. Uridine + Orthophosphate <=> Uracil + alpha-D-Ribose 1-phosphate (R01876, EC 2.4.2.3). Catalysed by uridine phosphorylase: UPP1 (144245827).
  Uridine => UMP. dGTP + Uridine <=> dGDP + UMP (R01880). Catalysed by uridine kinase: UCKL1, UCK2, UCK1.
  Uridine => UMP. dTTP + Uridine <=> dTDP + UMP (R02097). Catalysed by uridine kinase: UCKL1, UCK2, UCK1.
  Uridine => UMP. dCTP + Uridine <=> dCDP + UMP (R02327). Catalysed by uridine kinase: UCKL1, UCK2, UCK1.
  Uridine => UMP. dUTP + Uridine <=> dUDP + UMP (R02332). Catalysed by uridine kinase: UCKL1, UCK2, UCK1.
  UDP => UMP. UDP + H2O <=> UMP + Orthophosphate (R00155, EC 3.6.1.5, 3.6.1.6). Catalysed by apyrase: ENTPD3 (144223653), ENTPD8 (144237833), ENTPD1 (144244219); ectonucleoside triphosphate diphosphohydrolase 5/6: ENTPD5 (144220460), ENTPD6 (144228324); soluble calcium-activated nucleotidase 1: CANT1 (144224258); ectonucleoside triphosphate diphosphohydrolase 4: ENTPD4 (144233633).
  dUMP => dUDP. ATP + dUMP <=> ADP + dUDP (R02098, EC 2.7.4.9). Catalysed by dTMP kinase: DTYMK.
  dUMP => Deoxyuridine. dUMP + H2O <=> Deoxyuridine + Orthophosphate (R02102, EC 3.1.3.5, 3.1.3.89). Catalysed by 5'-nucleotidase: NT5M, NT5C2, NT5C1B, NT5C1A, NT5C, NT5DC4; 5'-deoxynucleotidase: HDDC2 (144222180); 5'-nucleotidase: NT5E.
  Deoxyuridine => dUMP. ATP + Deoxyuridine <=> ADP + dUMP (R02099, EC 2.7.1.21). Catalysed by thymidine kinase: TK1 (144224147), TK2 (144224514).
  Deoxyuridine <=> Uracil. Deoxyuridine + Orthophosphate <=> Uracil + 2-Deoxy-D-ribose 1-phosphate (R02484, EC 2.4.2.3). Catalysed by uridine phosphorylase: UPP1.
  dTMP => Thymidine. dTMP + H2O <=> Thymidine + Orthophosphate (R01569, EC 3.1.3.5, 3.1.3.89). Catalysed by 5'-nucleotidase: NT5M, NT5C2, NT5C1B, NT5C1A, NT5C, NT5DC4; 5'-deoxynucleotidase: HDDC2; 5'-nucleotidase: NT5E.
  Thymidine => dTMP. ATP + Thymidine <=> ADP + dTMP (R01567, EC 2.7.1.21). Catalysed by thymidine kinase: TK1, TK2.
  dTDP => dTMP. dTDP + H2O <=> dTMP + Orthophosphate (R02092, EC 3.6.1.5). Catalysed by apyrase: ENTPD3, ENTPD8, ENTPD1.
  dTTP => dTDP. dTTP + H2O <=> dTDP + Orthophosphate (R02095, EC 3.6.1.5). Catalysed by apyrase: ENTPD3, ENTPD8, ENTPD1.
  dTTP => dTMP. dTTP + H2O <=> dTMP + Diphosphate (R11323, EC 3.6.1.9). Catalysed by ectonucleotide pyrophosphatase/phosphodiesterase family member 1/3: ENPP1 (144241469), ENPP3 (144241519).
  UTP => UDP. UTP + H2O <=> UDP + Orthophosphate (R00159, EC 3.6.1.5). Catalysed by apyrase: ENTPD3, ENTPD8, ENTPD1.
  UTP => UMP. UTP + H2O <=> UMP + Diphosphate (R00662, EC 3.6.1.9). Catalysed by ectonucleotide pyrophosphatase/phosphodiesterase family member 1/3: ENPP1, ENPP3.
  CTP => CMP. CTP + H2O <=> CMP + Diphosphate (R00515, EC 3.6.1.9). Catalysed by ectonucleotide pyrophosphatase/phosphodiesterase family member 1/3: ENPP1, ENPP3.
  Cytidine => CMP. ATP + Cytidine <=> ADP + CMP (R00513, EC 2.7.1.48). Catalysed by uridine kinase: UCKL1, UCK2, UCK1.
  CMP => Cytidine. CMP + H2O <=> Cytidine + Orthophosphate (R00511, EC 3.1.3.5). Catalysed by 5'-nucleotidase: NT5M, NT5C2, NT5C1B, NT5C1A, NT5C, NT5DC4; 5'-nucleotidase: NT5E.
  Cytidine => CMP. UTP + Cytidine <=> UDP + CMP (R00516). Catalysed by uridine kinase: UCKL1, UCK2, UCK1.
  CMP <=> CDP. ATP + CMP <=> ADP + CDP (R00512, EC 2.7.4.14). Catalysed by UMP-CMP kinase: CMPK1.
  CDP => CMP. CDP + H2O <=> CMP + Orthophosphate (R00514, EC 3.6.1.5). Catalysed by apyrase: ENTPD3, ENTPD8, ENTPD1.
  CDP => dCDP. dCDP + Thioredoxin disulfide + H2O <=> Thioredoxin + CDP (R02024, EC 1.17.4.1). Catalysed by ribonucleoside-diphosphate reductase subunit M1: RRM1; ribonucleoside-diphosphate reductase subunit M2: RRM2B, RRM2.
  dCTP => dCMP. dCTP + H2O <=> dCMP + Diphosphate (R01668, EC 3.6.1.12). Catalysed by dCTP diphosphatase: DCTPP1 (144228464).
  dCMP => Deoxycytidine. dCMP + H2O <=> Deoxycytidine + Orthophosphate (R01664, EC 3.1.3.5, 3.1.3.89). Catalysed by 5'-nucleotidase: NT5M, NT5C2, NT5C1B, NT5C1A, NT5C, NT5DC4; 5'-deoxynucleotidase: HDDC2; 5'-nucleotidase: NT5E.
  Deoxycytidine => dCMP. ATP + Deoxycytidine <=> ADP + dCMP (R01666, EC 2.7.1.74). Catalysed by deoxycitidine/deoxyadenosine/deoxyguanosine kinase: DCK (144220517).
  dCMP <=> dCDP. ATP + dCMP <=> ADP + dCDP (R01665, EC 2.7.4.14). Catalysed by UMP-CMP kinase: CMPK1.
  Deoxycytidine => Deoxyuridine. Deoxycytidine + H2O <=> Deoxyuridine + Ammonia (R02485, EC 3.5.4.5). Catalysed by cytidine deaminase: CDA (144241222).
  Cytidine => CMP. GTP + Cytidine <=> GDP + CMP (R00517, EC 2.7.1.48). Catalysed by uridine kinase: UCKL1, UCK2, UCK1.
  Cytidine => CMP. dATP + Cytidine <=> dADP + CMP (R01548). Catalysed by uridine kinase: UCKL1, UCK2, UCK1.
  Cytidine => Uridine. Cytidine + H2O <=> Uridine + Ammonia (R01878, EC 3.5.4.5). Catalysed by cytidine deaminase: CDA.
  Cytidine => CMP. dGTP + Cytidine <=> dGDP + CMP (R02091). Catalysed by uridine kinase: UCKL1, UCK2, UCK1.
  Cytidine => CMP. dCTP + Cytidine <=> dCDP + CMP (R02371). Catalysed by uridine kinase: UCKL1, UCK2, UCK1.
  Cytidine => CMP. dUTP + Cytidine <=> dUDP + CMP (R02372). Catalysed by uridine kinase: UCKL1, UCK2, UCK1.
  CTP => CDP. CTP + H2O <=> CDP + Orthophosphate (R00569, EC 3.6.1.5). Catalysed by apyrase: ENTPD3, ENTPD8, ENTPD1.
  P1,P4-Bis(5'-uridyl) tetraphosphate => UTP. P1,P4-Bis(5'-uridyl) tetraphosphate + H2O <=> UTP + UMP (R00969, EC 3.6.1.17). Catalysed by bis(5'-nucleosidyl)-tetraphosphatase: NUDT2 (144229793).

[Modules complete in this genome]
  Pyrimidine deoxyribonucleotide biosynthesis, UDP => dTTP (M00938)
